# PDCD1
Organism: Canis lupus familiaris

Ligands in cell-cell communication lists:
CD274: listed by ConnectomeDB2025; inferred from the human pair; PMID 18287011, 20587542, 29247197
PDCD1LG2: listed by ConnectomeDB2025; inferred from the human pair; PMID 12810690, 20587542